# Riboflavin metabolism - Clostridium manihotivorum
KEGG pathway cmah00740
Organism: Clostridium manihotivorum (Prokaryotes > Bacteria > Clostridia > Clostridium)
Derived from the reference map by orthology, which does not show that the pathway is active here.
Class: Metabolism > Metabolism of cofactors and vitamins

Riboflavin biosynthesis, plants and bacteria, GTP => riboflavin/FMN/FAD (module M00125, partly present):
(1) GTP => 2,5-Diamino-6-(5-phospho-D-ribosylamino)pyrimidin-4(3H)-one. GTP + 4 H2O <=> Formate + 2,5-Diamino-6-(5-phospho-D-ribosylamino)pyrimidin-4(3H)-one + 2 Orthophosphate (R00425, EC 3.5.4.25). Catalysed by 3,4-dihydroxy 2-butanone 4-phosphate synthase / GTP cyclohydrolase II: ribA (C1I91_03910).
(2) 2,5-Diamino-6-(5-phospho-D-ribosylamino)pyrimidin-4(3H)-one => 5-Amino-6-(5'-phosphoribosylamino)uracil. 2,5-Diamino-6-(5-phospho-D-ribosylamino)pyrimidin-4(3H)-one + H2O <=> 5-Amino-6-(5'-phosphoribosylamino)uracil + Ammonia (R03459, EC 3.5.4.26). Catalysed by diaminohydroxyphosphoribosylaminopyrimidine deaminase / 5-amino-6-(5-phosphoribosylamino)uracil reductase: ribD (C1I91_03905).
(3) 5-Amino-6-(5'-phosphoribosylamino)uracil => 5-Amino-6-(5'-phospho-D-ribitylamino)uracil. 5-Amino-6-(5'-phospho-D-ribitylamino)uracil + NADP+ <=> 5-Amino-6-(5'-phosphoribosylamino)uracil + NADPH + H+ (R03458, EC 1.1.1.193). Catalysed by diaminohydroxyphosphoribosylaminopyrimidine deaminase / 5-amino-6-(5-phosphoribosylamino)uracil reductase: ribD.
(4) 5-Amino-6-(5'-phospho-D-ribitylamino)uracil => 5-Amino-6-(1-D-ribitylamino)uracil. Reaction R07280. No gene is listed for this step.
(5) New starting compound: D-Ribulose 5-phosphate => L-3,4-Dihydroxybutan-2-one 4-phosphate. D-Ribulose 5-phosphate <=> L-3,4-Dihydroxybutan-2-one 4-phosphate + Formate (R07281, EC 4.1.99.12). Catalysed by 3,4-dihydroxy 2-butanone 4-phosphate synthase / GTP cyclohydrolase II: ribA.
(6) 5-Amino-6-(1-D-ribitylamino)uracil + L-3,4-Dihydroxybutan-2-one 4-phosphate => 6,7-Dimethyl-8-(D-ribityl)lumazine. 5-Amino-6-(1-D-ribitylamino)uracil + L-3,4-Dihydroxybutan-2-one 4-phosphate <=> 6,7-Dimethyl-8-(D-ribityl)lumazine + 2 H2O + Orthophosphate (R04457, EC 2.5.1.78). Catalysed by 6,7-dimethyl-8-ribityllumazine synthase: C1I91_25865.
(7) 6,7-Dimethyl-8-(D-ribityl)lumazine => Riboflavin. 2 6,7-Dimethyl-8-(D-ribityl)lumazine <=> Riboflavin + 5-Amino-6-(1-D-ribitylamino)uracil (R00066, EC 2.5.1.9). Catalysed by riboflavin synthase: C1I91_25875.
(8) Riboflavin => FMN. ATP + Riboflavin <=> ADP + FMN (R00549, EC 2.7.1.26). Catalysed by riboflavin kinase / FMN adenylyltransferase: C1I91_17020.
(9) FMN => FAD. ATP + FMN <=> Diphosphate + FAD (R00161, EC 2.7.7.2). Catalysed by riboflavin kinase / FMN adenylyltransferase: C1I91_17020.

Further reactions:
* FMN => Reduced FMN. Reduced FMN + NAD+ <=> FMN + NADH + H+ (R05705, EC 1.5.1.39). Catalysed by FMN reductase [NAD(P)H]: C1I91_02900.
* FMN => Reduced FMN. Reduced FMN + NADP+ <=> FMN + NADPH + H+ (R05706, EC 1.5.1.39). Catalysed by FMN reductase [NAD(P)H]: C1I91_02900.
* Dimethylallyl diphosphate => Dimethylallyl phosphate. Dimethylallyl diphosphate + H2O <=> Dimethylallyl phosphate + Orthophosphate (R12896, EC 3.6.1.-). Catalysed by ADP-ribose diphosphatase: C1I91_10655.
* Prenol => Dimethylallyl phosphate. Prenol + ATP <=> Dimethylallyl phosphate + ADP (R12897, EC 2.7.1.-). Catalysed by hydroxyethylthiazole kinase: C1I91_19530.
